A KEGG organism pathway
Organism: Cyphomyrmex costatus (Eukaryotes > Animals > Insects > Hymenoptera)
Projected from a reference pathway through KEGG orthologs, so not all of it need apply to this organism.
Only part of this genome's gene assignments is listed here.

Interactions and regulation (reference wiring, genes placed by orthology)
* Key: -> activation, -| inhibition, => induced expression, =| repressed expression, --- binding, -+- dissociation, ..> indirect effect, -/- lost interaction, ... state change.
* Cbp80 --- 108775121 [NCBP2]/108781796 [NCBP2]; Upf1
* Cpsf5 --- Cpsf6
* cbc --- Pcf11
* the complex of Fip1 + CPSF2 + CPSF1 + Clp --- the complex of Wdr33 + Wdr82 + 108773401 [PPP1C]/108781498 [PPP1C] + Ssu72
* Sym --- the complex of CstF50 + CstF64 + su(f)
* eRF1 --- the complex of Upf1 + Upf2 + Upf3
* the complex of Upf1 + Upf2 + Upf3 --- eRF3
* eRF3 --- 108776821 [PABPC]/108776864 [PABPC]
* nonC --- mts/tws/Pp2A-29B; 108775975 [SMG7]
* nonC -> Upf1 (phosphorylation, binding/association)
* 108775975 [SMG7] --- Smg5; Upf1
* Smg5 --- Upf1
* mts/tws/Pp2A-29B --- Smg5; 108776682 [SMG6]
* 108776682 [SMG6] --- Upf1
* HBS1 --- 108781926 [PELO]

Genes
* Rnmt (108771925): mRNA (guanine-N7-)-methyltransferase [K00565; EC 2.1.1.56]
* eRF1 (108783182): peptide chain release factor subunit 1 [K03265]
* eRF3 (108780712): peptide chain release factor subunit 3 [K03267]
* Pp2A-29B (108782439): serine/threonine-protein phosphatase 2A regulatory subunit A [K03456]
* tws (108781952): serine/threonine-protein phosphatase 2A regulatory subunit B [K04354]
* mts (108771613): serine/threonine-protein phosphatase 2A catalytic subunit [K04382; EC 3.1.3.16]
* Sym (108778110): symplekin [K06100]
* 108773401: serine\/threonine-protein phosphatase alpha-2 isoform [K06269; EC 3.1.3.16]
* 108781498: serine\/threonine-protein phosphatase PP1-beta catalytic subunit isoform X1 [K06269; EC 3.1.3.16]
* 108781926: protein pelota [K06965]
* nonC (108779121): serine/threonine-protein kinase SMG1 [K08873; EC 2.7.11.1]
* 108776682: protein SMG6 [K11124; EC 3.1.-.-]
* Smg5 (108777924): protein SMG5 [K11125]
* Hel25E (108772514): ATP-dependent RNA helicase WM6 [K12812; EC 5.6.2.7]
* Acn (108775282): apoptotic chromatin condensation inducer in the nucleus isoform X1 [K12875]
* 108776262: RNA-binding protein 8A [K12876]
* mago (108782022): protein mago nashi homolog [K12877]
* Ref1 (108783007): THO complex subunit 4 [K12881]
* Cbp80 (108777264): nuclear cap-binding protein subunit 1 [K12882]
* 108775121: LOW QUALITY PROTEIN: nuclear cap-binding protein subunit 2-like [K12883]
* 108781796: nuclear cap-binding protein subunit 2-like [K12883]
* 108773273: eukaryotic initiation factor 4A-III [K13025; EC 5.6.2.7]
* 108776336: RNA-binding protein cabeza isoform X1 [K13098]
* Pnn (108781102): pinin [K13114]
* 108776821: polyadenylate-binding protein 4-like [K13126]
* 108776864: polyadenylate-binding protein 4-like [K13126]
* Srrm1 (108771485): serine\/arginine repetitive matrix protein 1 isoform X1 [K13171]
* 108774168: protein SON-like isoform X1 [K13171]
* mRNA-cap (108773601): mRNA-capping enzyme [K13917; EC 2.7.7.50, 3.6.1.74]
* Nxt1 (108772871): NTF2-related export protein 1/2 [K14285]
* Pym (108771795): partner of Y14 and mago [K14294]
* btz (108776270): protein CASC3 [K14323]
* Bin1 (108782540): histone deacetylase complex subunit SAP18 [K14324]
* 108780129: RNA-binding protein with serine-rich domain 1 [K14325]
* Upf1 (108775103): regulator of nonsense transcripts 1 [K14326; EC 5.6.2.5, 5.6.2.3]
* Upf2 (108773762): regulator of nonsense transcripts 2 [K14327]
* Upf3 (108776828): regulator of nonsense transcripts 3 [K14328]
* hrg (108778769): poly(A) polymerase [K14376; EC 2.7.7.19]
* Pabp2 (108781398): polyadenylate-binding protein 2 [K14396]
* Cpsf5 (108771685): cleavage and polyadenylation specificity factor subunit 5 [K14397]
* Cpsf6 (108773908): cleavage and polyadenylation specificity factor subunit 6/7 [K14398]
* cbc (108771524): polyribonucleotide 5'-hydroxyl-kinase [K14399; EC 2.7.1.78]
* Pcf11 (108775902): pre-mRNA cleavage complex 2 protein Pcf11 [K14400]
* CPSF1 (108773723): cleavage and polyadenylation specificity factor subunit 1 [K14401]
* CPSF2 (108775319): cleavage and polyadenylation specificity factor subunit 2 [K14402]
* Clp (108780294): cleavage and polyadenylation specificity factor subunit 4 [K14404]
* Fip1 (108771473): pre-mRNA 3'-end-processing factor FIP1 [K14405]
* CstF50 (108779515): cleavage stimulation factor subunit 1 [K14406]
* CstF64 (108773198): cleavage stimulation factor subunit 2 [K14407]
* su(f) (108779011): cleavage stimulation factor subunit 3 [K14408]
* 108775975: protein SMG7 [K14409]
* HBS1 (108772711): elongation factor 1 alpha-like protein [K14416]
* Wdr82 (108776050): COMPASS component SWD2 [K14962]
* Wdr33 (108775993): polyadenylation factor subunit 2 [K15542]
* Ssu72 (108776016): RNA polymerase II subunit A C-terminal domain phosphatase SSU72 [K15544; EC 3.1.3.16]
* Dbp80 (108781082): ATP-dependent RNA helicase DDX19/DBP5 [K18655; EC 5.6.2.7]
* Gle1 (108775893): nucleoporin GLE1 [K18723]
* TBPH (108780984): TAR DNA-binding protein 43 [K23600]

Name of this pathway: mRNA surveillance pathway - Cyphomyrmex costatus
KEGG pathway ccoa03015
Class: Genetic Information Processing > Translation

The mRNA surveillance pathway is a quality control mechanism that detects and degrades abnormal mRNAs. These pathways include nonsense-mediated mRNA decay (NMD), nonstop mRNA decay (NSD), and no-go decay (NGD). NMD is a mechanism that eliminates mRNAs containing premature translation-termination codons (PTCs). In vertebrates, PTCs trigger efficient NMD when located upstream of an exon junction complex (EJC). Upf3, together with Upf1 and Upf2, may signal the presence of the PTC to the 5'end of the transcript, resulting in decapping and rapid exonucleolytic digestion of the mRNA. In the NSD pathway, which targets mRNAs lacking termination codons, the ribosome is believed to translate through the 3' untranslated region and stall at the end of the poly(A) tail. NSD involves an eRF3-like protein, Ski7p, which is hypothesized to bind the empty A site of the ribosome and recruit the exosome to degrade the mRNA from the 3' end. NGD targets mRNAs with stalls in translation elongation for endonucleolytic cleavage in a process involving the Dom34 and Hbs1 proteins.
